Pathway: nizatidine pharmacodynamics pathway
Species: Canis lupus familiaris
Database: Rat Genome Database Pathway Ontology annotations
Description: The pathway of nizatidine-target interaction and of the biochemical or physiological responses to drug. The drug is a histamine H2 receptor specific antagonist used for the treatment of various acid disorders. Genetic variations can cause differences in the response of the organism to the drug.
Identifier: PW:0001906
Parent terms: is a nizatidine drug pathway
Evidence codes: ISO sequence orthology

Genes annotated directly: ISO from SMPDB (10):
ATP4A, ATP4B, CA1, CCKBR, CHRM3, CLIC2, GAST, HRH2, SLC26A3, SST
